Glycolysis/gluconeogenesis in Enterococcus faecalis ERR1203921
Subsystem of AGORA2 Enterococcus faecalis ERR1203921, a genome-scale metabolic model of Enterococcus faecalis ERR1203921, version 2.01. It holds 30 reactions and 35 genes.

- H2O + Salicin 6-phosphate => 2-(Hydroxymethyl)phenol + D-Glucose 6-phosphate in the cytosol. 6-phospho-beta-glucosidase (EC 3.2.1.86), encoded by ERR1203921.contigs.RAST.CDS.2348 or ERR1203921.contigs.RAST.CDS.2368 or ERR1203921.contigs.RAST.CDS.1329 or ERR1203921.contigs.RAST.CDS.2103 or ERR1203921.contigs.RAST.CDS.2367 or ERR1203921.contigs.RAST.CDS.2399 or ERR1203921.contigs.RAST.CDS.1988. MetaNetX MNXR68225.
- D-Glucose 6-phosphate <=> beta-D-glucose 6-phosphate in the cytosol. alpha-D-Glucose 6-phosphate ketol-isomerase (EC 5.3.1.9), encoded by ERR1203921.contigs.RAST.CDS.1993. MetaNetX MNXR69084.
- beta-D-glucose 6-phosphate <=> D-Fructose 6-phosphate in the cytosol. beta-D-Glucose 6-phosphate ketol-isomerase (EC 5.3.1.9), encoded by ERR1203921.contigs.RAST.CDS.1993. MetaNetX MNXR82946.
- ATP + D-Fructose 6-phosphate => ADP + D-Fructose 1,6-bisphosphate + H+ in the cytosol. Phosphofructokinase (EC 2.7.1.11), encoded by ERR1203921.contigs.RAST.CDS.166. MetaNetX MNXR102507.
- D-Fructose 1,6-bisphosphate <=> Dihydroxyacetone phosphate + Glyceraldehyde 3-phosphate in the cytosol. Fructose-Bisphosphate Aldolase (EC 4.1.2.13), encoded by ERR1203921.contigs.RAST.CDS.1399. Rhea 14732; KEGG R01068; MetaNetX MNXR99459.
- Dihydroxyacetone phosphate <=> Glyceraldehyde 3-phosphate in the cytosol. Triose-Phosphate Isomerase (EC 5.3.1.1), encoded by ERR1203921.contigs.RAST.CDS.2839. KEGG R01015; MetaNetX MNXR104918.
- Glyceraldehyde 3-phosphate + NAD+ + phosphate <=> 3-Phospho-D-glyceroyl phosphate + H+ + NADH in the cytosol. Glyceraldehyde-3-Phosphate Dehydrogenase (EC 1.2.1.12, 1.2.1.59), encoded by ERR1203921.contigs.RAST.CDS.2837 or ERR1203921.contigs.RAST.CDS.2029. Rhea 10303; KEGG R01061; MetaNetX MNXR100040.
- 3-Phospho-D-glycerate + ATP <=> 3-Phospho-D-glyceroyl phosphate + ADP in the cytosol. Phosphoglycerate Kinase (EC 2.7.2.3), encoded by ERR1203921.contigs.RAST.CDS.2838. Rhea 14804; KEGG R01512; MetaNetX MNXR102538.
- D-Fructose 1,6-bisphosphate + H2O => D-Fructose 6-phosphate + phosphate in the cytosol. Fructose-Bisphosphatase (EC 3.1.3.11), encoded by ERR1203921.contigs.RAST.CDS.2009. MetaNetX MNXR99465.
- D-Glucose 6-phosphate <=> D-Fructose 6-phosphate in the cytosol. Glucose-6-Phosphate Isomerase (EC 5.3.1.9), encoded by ERR1203921.contigs.RAST.CDS.1993. MetaNetX MNXR102535.
- beta D-Glucose 1-phosphate <=> beta-D-glucose 6-phosphate in the cytosol. phosphoglucomutase (EC 5.4.2.2), encoded by ERR1203921.contigs.RAST.CDS.1104 or ERR1203921.contigs.RAST.CDS.2175. MetaNetX MNXR6562.
- D-Glucose 1-phosphate <=> D-Glucose 6-phosphate in the cytosol. Phosphoglucomutase (EC 5.4.2.2, 5.4.2.5, 5.4.2.8), no gene assigned. KEGG R08639; MetaNetX MNXR102548.
- H2O + Salicin 6-phosphate => 2-(Hydroxymethyl)phenol + beta-D-glucose 6-phosphate in the cytosol. Salicin 6 phosphate glucohydrolase (EC 3.2.1.86), encoded by ERR1203921.contigs.RAST.CDS.2103 or ERR1203921.contigs.RAST.CDS.1329 or ERR1203921.contigs.RAST.CDS.2368 or ERR1203921.contigs.RAST.CDS.2348 or ERR1203921.contigs.RAST.CDS.1988 or ERR1203921.contigs.RAST.CDS.2367 or ERR1203921.contigs.RAST.CDS.2399. MetaNetX MNXR54928.
- Arbutin 6-phosphate + H2O => D-Glucose 6-phosphate + Hydroquinone in the cytosol. Arbutin 6-phosphate glucohydrolase (EC 3.2.1.86), encoded by ERR1203921.contigs.RAST.CDS.1329 or ERR1203921.contigs.RAST.CDS.2368 or ERR1203921.contigs.RAST.CDS.2348 or ERR1203921.contigs.RAST.CDS.2103 or ERR1203921.contigs.RAST.CDS.2399 or ERR1203921.contigs.RAST.CDS.2367 or ERR1203921.contigs.RAST.CDS.1988. MetaNetX MNXR80352.
- Arbutin 6-phosphate + H2O => beta-D-glucose 6-phosphate + Hydroquinone in the cytosol. Arbutin 6-phosphate glucohydrolase (EC 3.2.1.86), encoded by ERR1203921.contigs.RAST.CDS.2348 or ERR1203921.contigs.RAST.CDS.2368 or ERR1203921.contigs.RAST.CDS.1329 or ERR1203921.contigs.RAST.CDS.2103 or ERR1203921.contigs.RAST.CDS.2399 or ERR1203921.contigs.RAST.CDS.2367 or ERR1203921.contigs.RAST.CDS.1988. MetaNetX MNXR79708.
- Acetate + ATP + CoA => Acetyl-CoA + AMP + Diphosphate in the cytosol. Acetyl Coenzyme A Synthetase (EC 6.2.1.1), no gene assigned. Rhea 23179; KEGG R00235; MetaNetX MNXR95413.
- S-Acetyldihydrolipoamide + CoA <=> Acetyl-CoA + dihydrolipoamide in the cytosol. pyruvate dehydrogenase (dihydrolipoamide) reversible (EC 2.3.1.12), encoded by ERR1203921.contigs.RAST.CDS.1785. MetaNetX MNXR55828.
- dihydrolipoamide + NAD+ => H+ + lipoamide + NADH in the cytosol. pyruvate dehydrogenase (dihydrolipoamide dehydrogenase) (EC 1.8.1.4), encoded by ERR1203921.contigs.RAST.CDS.2154 or ERR1203921.contigs.RAST.CDS.1784. MetaNetX MNXR55548.
- Ethanol + NAD+ <=> Acetaldehyde + H+ + NADH in the cytosol. alcohol dehydrogenase (ethanol) (EC 1.1.1.1, 1.1.1.71), encoded by ERR1203921.contigs.RAST.CDS.474 or ERR1203921.contigs.RAST.CDS.2130. Rhea 25293; KEGG R00754; MetaNetX MNXR95725.
- 6-Phospho-beta-D-glucosyl-(1,4)-D-glucose + H2O => D-Glucose 6-phosphate + D-glucose in the cytosol. 6-phospho-beta-glucosidase (EC 3.2.1.86), encoded by ERR1203921.contigs.RAST.CDS.2103 or ERR1203921.contigs.RAST.CDS.2348 or ERR1203921.contigs.RAST.CDS.2368 or ERR1203921.contigs.RAST.CDS.1329 or ERR1203921.contigs.RAST.CDS.1988 or ERR1203921.contigs.RAST.CDS.2367 or ERR1203921.contigs.RAST.CDS.2399. MetaNetX MNXR93692.
- beta D-glucose <=> D-glucose in the cytosol. aldose 1-epimerase (glucose), reversible (EC 5.1.3.3), encoded by ERR1203921.contigs.RAST.CDS.106 or ERR1203921.contigs.RAST.CDS.2176. MetaNetX MNXR93728.
- ATP + D-glucose => ADP + D-Glucose 6-phosphate + H+ in the cytosol. Hexokinase (D-Glucose:ATP) (EC 2.7.1.1, 2.7.1.2), encoded by ERR1203921.contigs.RAST.CDS.1031. Rhea 17828; KEGG R00299; MetaNetX MNXR100612.
- D-Glycerate 2-phosphate <=> H2O + Phosphoenolpyruvate in the cytosol. Enolase (EC 4.2.1.11), encoded by ERR1203921.contigs.RAST.CDS.2840. Rhea 10167; KEGG R00658; MetaNetX MNXR97932.
- ADP + H+ + Phosphoenolpyruvate => ATP + Pyruvate in the cytosol. Pyruvate Kinase (EC 2.7.1.40), encoded by ERR1203921.contigs.RAST.CDS.167. Rhea 18160; KEGG R00200; MetaNetX MNXR103371.
- L-lactate + NAD+ <=> H+ + NADH + Pyruvate in the cytosol. L-Lactate Dehydrogenase (EC 1.1.1.27), encoded by ERR1203921.contigs.RAST.CDS.958 or ERR1203921.contigs.RAST.CDS.1859. Rhea 23447; KEGG R00703; MetaNetX MNXR101040.
- ATP + phosphate + Pyruvate => AMP + H+ + Phosphoenolpyruvate + Diphosphate in the cytosol. Pyruvate,phosphate dikinase. (EC 2.7.9.1), encoded by ERR1203921.contigs.RAST.CDS.83. MetaNetX MNXR4389.
- ATP + D-Fructose 1-phosphate => ADP + D-Fructose 1,6-bisphosphate + H+ in the cytosol. fructose-1-phosphate kinase (EC 2.7.1.56), encoded by (ERR1203921.contigs.RAST.CDS.793 or ERR1203921.contigs.RAST.CDS.596) and (ERR1203921.contigs.RAST.CDS.793 or ERR1203921.contigs.RAST.CDS.760). MetaNetX MNXR2301.
- ATP + beta D-glucose => ADP + beta-D-glucose 6-phosphate + H+ in the cytosol. ATPD-glucose 6-phosphotransferase (EC 2.7.1.1), encoded by ERR1203921.contigs.RAST.CDS.1031. MetaNetX MNXR5673.
- ATP + D-Tagatose 6-phosphate => ADP + H+ + D-Tagatose 1,6-biphosphate in the cytosol. Phosphofructokinase (EC 2.7.1.11), encoded by ((ERR1203921.contigs.RAST.CDS.793 or ERR1203921.contigs.RAST.CDS.596) and (ERR1203921.contigs.RAST.CDS.760 or ERR1203921.contigs.RAST.CDS.793)) or ERR1203921.contigs.RAST.CDS.166. MetaNetX MNXR4173.
- D-Glycerate 2-phosphate <=> 3-Phospho-D-glycerate in the cytosol. Phosphoglycerate Mutase (EC 5.4.2.1, 5.4.2.11, 5.4.2.12), encoded by ERR1203921.contigs.RAST.CDS.1916 or ERR1203921.contigs.RAST.CDS.249. Rhea 15904; KEGG R01518; MetaNetX MNXR102547.